Ribosome - Bradyrhizobium icense
KEGG pathway bic03010
Organism: Bradyrhizobium icense (Prokaryotes > Bacteria > Alphaproteobacteria > Bradyrhizobium)
Genes are placed on KEGG's reference pathway by orthology. The organism may not use every step.
Class: Genetic Information Processing > Translation

Genes:
  LMTR13_34475: 16S ribosomal RNA [K01977]
  LMTR13_34460: 23S ribosomal RNA [K01980]
  rrf (LMTR13_34455): 5S ribosomal RNA [K01985]
  LMTR13_00540: 30S ribosomal protein S1 [K02945]
  LMTR13_18985: 30S ribosomal protein S2 [K02967]
  LMTR13_16775: 30S ribosomal protein S3 [K02982]
  LMTR13_15550: 30S ribosomal protein S4 [K02986]
  LMTR13_16830: 30S ribosomal protein S5 [K02988]
  LMTR13_22715: 30S ribosomal protein S6 [K02990]
  LMTR13_16725: 30S ribosomal protein S7 [K02992]
  LMTR13_16815: 30S ribosomal protein S8 [K02994]
  LMTR13_18565: 30S ribosomal protein S9 [K02996]
  LMTR13_16740: 30S ribosomal protein S10 [K02946]
  LMTR13_16860: 30S ribosomal protein S11 [K02948]
  LMTR13_16720: 30S ribosomal protein S12 [K02950]
  LMTR13_16855: 30S ribosomal protein S13 [K02952]
  LMTR13_16810: 30S ribosomal protein S14 [K02954]
  LMTR13_00770: 30S ribosomal protein S15 [K02956]
  LMTR13_37830: 30S ribosomal protein S16 [K02959]
  LMTR13_16790: 30S ribosomal protein S17 [K02961]
  LMTR13_22720: 30S ribosomal protein S18 [K02963]
  LMTR13_16765: 30S ribosomal protein S19 [K02965]
  LMTR13_01005: 30S ribosomal protein S20 [K02968]
  LMTR13_04345: 30S ribosomal protein S21 [K02970]
  LMTR13_16670: 50S ribosomal protein L1 [K02863]
  LMTR13_16760: 50S ribosomal protein L2 [K02886]
  LMTR13_16745: 50S ribosomal protein L3 [K02906]
  LMTR13_16750: 50S ribosomal protein L4 [K02926]
  LMTR13_16805: 50S ribosomal protein L5 [K02931]
  LMTR13_16820: 50S ribosomal protein L6 [K02933]
  LMTR13_22740: 50S ribosomal protein L9 [K02939]
  LMTR13_16685: 50S ribosomal protein L10 [K02864]
  LMTR13_16665: 50S ribosomal protein L11 [K02867]
  LMTR13_16690: 50S ribosomal protein L7/L12 [K02935]
  LMTR13_18560: 50S ribosomal protein L13 [K02871]
  LMTR13_16795: 50S ribosomal protein L14 [K02874]
  LMTR13_16840: 50S ribosomal protein L15 [K02876]
  LMTR13_16780: 50S ribosomal protein L16 [K02878]
  LMTR13_16870: 50S ribosomal protein L17 [K02879]
  LMTR13_16825: 50S ribosomal protein L18 [K02881]
  LMTR13_37845: 50S ribosomal protein L19 [K02884]
  LMTR13_00360: 50S ribosomal protein L20 [K02887]
  LMTR13_37495: 50S ribosomal protein L21 [K02888]
  LMTR13_16770: 50S ribosomal protein L22 [K02890]
  LMTR13_16755: 50S ribosomal protein L23 [K02892]
  LMTR13_16800: 50S ribosomal protein L24 [K02895]
  LMTR13_33005: 50S ribosomal protein L25/general stress protein Ctc [K02897]
  LMTR13_37500: 50S ribosomal protein L27 [K02899]
  LMTR13_01805: 50S ribosomal protein L28 [K02902]
  LMTR13_16785: 50S ribosomal protein L29 [K02904]
  LMTR13_16835: 50S ribosomal protein L30 [K02907]
  LMTR13_03765: 50S ribosomal protein L31 [K02909]
  LMTR13_01495: 50S ribosomal protein L32 [K02911]
  LMTR13_17875: 50S ribosomal protein L33 [K02913]
  LMTR13_02600: 50S ribosomal protein L34 [K02914]
  LMTR13_00365: 50S ribosomal protein L35 [K02916]
  LMTR13_33510: 50S ribosomal protein L36 [K02919]
